Organism: Solanum lycopersicum
Source: MapMan bin assignment (PLAZA 5.0)

Linker histone (4):
H1, LOC101245495, LOC101248710, Solyc02g084240.3

MapMan bin: Chromatin organisation > chromatin structure > DNA bridging
Identifier: 12.1.2
Parent bin: Chromatin organisation > chromatin structure
Child terms with annotated genes: Chromatin organisation > chromatin structure > DNA bridging > linker histone (H1) (4)
